LPS O-antigen biosynthesis in Chromatocurvus halotolerans

Class: Bacterial outer membrane biogenesis. Proteins placed by automatic annotation (unreviewed entries).

Member: dTDP-4-dehydrorhamnose reductase (EC 1.1.1.133). Genes: EV688_11639 (A0A4R2KHW0), EV688_12235 (A0A4R2KXM0)
  dTDP-beta-L-rhamnose + NADP(+) = dTDP-4-dehydro-beta-L-rhamnose + NADPH + H(+) [RHEA:21796]
